Phosphatidylglycerol biosynthesis in Clostridium saccharoperbutylacetonicum N1-4(HMT)

Class: Phospholipid metabolism. Proteins placed by automatic annotation (unreviewed entries).

Sub-pathway: phosphatidylglycerol from CDP-diacylglycerol
Step 1 of 2: CDP-diacylglycerol--glycerol-3-phosphate 1-phosphatidyltransferase (EC 2.7.8.5). Genes: pgsA (Cspa_c13530, M1LQH1)
  a CDP-1,2-diacyl-sn-glycerol + sn-glycerol 3-phosphate = a 1,2-diacyl-sn-glycero-3-phospho-(1'-sn-glycero-3'-phosphate) + CMP + H(+) [RHEA:12593]

Not placed at a step:
Other members. Genes: Cspa_c30440 (M1LUQ4)
